Organism: Sulfurimonas paralvinellae. Proteins placed by automatic annotation (unreviewed entries).

Sub-pathway: L-glutamate 5-semialdehyde from L-glutamate
Step 1 of 2: glutamate 5-kinase (EC 2.7.2.11). Genes: proB (FM071_03165, A0A7M1B6Q8)
  L-glutamate + ATP = L-glutamyl 5-phosphate + ADP [RHEA:14877]
Step 2 of 2: glutamate-5-semialdehyde dehydrogenase (EC 1.2.1.41). Genes: proA (FM071_03410, A0A7M1B6N6)
  L-glutamate 5-semialdehyde + phosphate + NADP(+) = L-glutamyl 5-phosphate + NADPH + H(+) [RHEA:19541]

Sub-pathway: L-proline from L-glutamate 5-semialdehyde
Step 1 of 1: pyrroline-5-carboxylate reductase (EC 1.5.1.2). Genes: proC (FM071_03405, A0A7M1B9G9)
  L-proline + NAD(+) = (S)-1-pyrroline-5-carboxylate + NADH + 2 H(+) [RHEA:14105]
  L-proline + NADP(+) = (S)-1-pyrroline-5-carboxylate + NADPH + 2 H(+) [RHEA:14109]

Pathway: L-proline biosynthesis (amino-acid biosynthesis) in Sulfurimonas paralvinellae.
